Organism: Mus musculus
Source: Rat Genome Database disease ontology annotations
Evidence codes: ISO sequence orthology

Genes annotated directly (2):
- Hadha (hydroxyacyl-CoA dehydrogenase trifunctional multienzyme complex subunit alpha): ISO from CTD; ISO from ClinVar PMID:10352164
- Hadhb (hydroxyacyl-CoA dehydrogenase trifunctional multienzyme complex subunit beta): ISO from ClinVar PMID:12754706

Disease: mitochondrial trifunctional protein deficiency
A lipid metabolism disorder characterized by abnormal fatty acid oxidation resulting a wide range of clinical manifestations from several neonatal symptoms including cardiomyopathy, hypoglycemia, metabolic acidosis, skeletal myopathy and neuropathy, liver disease and death to a more mild phenotype including peripheral polyneuropathy, episodic rhabdomyolysis and pigmentary retinopathy.
Identifier: DOID:0111277
Synonyms: MTPD; TFPD; TFP deficiency; trifunctional protein deficiency
Parent terms: is a autosomal recessive disease; is a lipid metabolism disorder
Child terms with annotated genes: mitochondrial trifunctional protein deficiency 2 (1); mitochondrial trifunctional protein deficiency 1 (2)
